Oxidoreductases: acting on paired donors, with incorporation or reduction of molecular oxygen. The oxygen incorporated need not be derived from O2 (EC 1.14) in the metabolic network seed_Seed93061_3 of Staphylococcus aureus (strain NCTC 8325 / PS 47)

- salicylate,NADH:oxygen oxidoreductase (1-hydroxylating, decarboxylating) (rxn00589): NADH + 2 H(+) + salicylate + O2 => NAD(+) + CO2 + catechol + H2O [cytoplasm]. Genes: peg.2432. EC 1.14.13.1
- 1-hydroxy-2-naphthoate,NADH:oxygen oxidoreductase (2-hydroxylating, decarboxylating) (rxn03906): 1-hydroxy-2-naphthoate + NADH + 2 H(+) + O2 => NAD(+) + CO2 + naphthalene-1,2-diol + H2O [cytoplasm]. Genes: peg.2432. EC 1.14.13.1, 1.14.13.135
- salicylate,NADH:oxygen oxidoreductase (1-hydroxylating,decarboxylating) (rxn04724): NADH + H(+) + 3-methylsalicylic acid + O2 => 3-methylcatechol + NAD(+) + CO2 + H2O [cytoplasm]. Genes: peg.2432. EC 1.14.13.1
- salicylate,NADH:oxygen oxidoreductase (1-hydroxylating,decarboxylating) (rxn04745): NADH + H(+) + 4-hydroxymethylsalicylic acid + O2 => Protocatechuic alcohol + NAD(+) + CO2 + H2O [cytoplasm]. Genes: peg.2432. EC 1.14.13.1
- salicylate,NADH:oxygen oxidoreductase (1-hydroxylating,decarboxylating) (rxn04748): NADH + H(+) + 4-methylsalicylic acid + O2 => NAD(+) + CO2 + 4-methylcatechol + H2O [cytoplasm]. Genes: peg.2432. EC 1.14.13.1
- N-(omega)-Hydroxyarginine,NADPH:oxygen oxidoreductase (rxn00082): 2 nitric oxide + NADP(+) + 2 L-citrulline <=> 2 N(omega)-hydroxy-L-arginine + NADPH + O2 [cytoplasm]. Genes: peg.2016. EC 1.14.13.39
- 2-Octaprenyl-3-methyl-6-methoxy-1,4-benzoquinone ,NADPH2:oxygen oxidoreductase (rxn04139): NADPH + 2-methoxy-5-methyl-6-all-trans-octaprenyl-1,4-benzoquinone + O2 => 3-demethylubiquinol-8 + NADP(+) + H2O [cytoplasm]. EC 1.14.13.-
- nitric oxide, NAD(P)H2:oxygen oxidoreductase (rxn03990): 2 nitric oxide + NADH + 2 O2 <=> NAD(+) + H(+) + 2 nitrate [cytoplasm]. Genes: peg.215. EC 1.14.12.17
- nitric oxide, NADPH2:oxygen oxidoreductase (rxn03991): 2 nitric oxide + NADPH + 2 O2 <=> NADP(+) + H(+) + 2 nitrate [cytoplasm]. Genes: peg.215. EC 1.14.12.17
- L-Arginine,NADPH:oxygen oxidoreductase (N-(omega)-hydroxyarginine-forming) (rxn00400): NADPH + H(+) + O2 + L-arginine => NADP(+) + N(omega)-hydroxy-L-arginine + H2O [cytoplasm]. Genes: peg.2016. EC 1.14.13.39
- R04987 (rxn03394): 2-all-trans-octaprenylphenol + NADPH + H(+) + O2 => 3-(all-trans-octaprenyl)benzene-1,2-diol + NADP(+) + H2O [cytoplasm]. EC 1.14.13.240
